Pathway: Glycerolipid metabolism - Marmota marmota marmota (Alpine marmot)
KEGG pathway mmma00561
Organism: Marmota marmota marmota (Alpine marmot) (Eukaryotes > Animals > Mammals > Rodents)
Derived from the reference map by orthology, which does not show that the pathway is active here.
Class: Metabolism > Lipid metabolism

[Triacylglycerol biosynthesis (module M00089, complete in this genome)]
1. sn-Glycerol 3-phosphate => 1-Acyl-sn-glycerol 3-phosphate. sn-Glycerol 3-phosphate + Acyl-CoA <=> 1-Acyl-sn-glycerol 3-phosphate + CoA (R00851, EC 2.3.1.15). Catalysed by glycerol-3-phosphate O-acyltransferase 1/2: Gpam (107149890), Gpat2 (107154143); glycerol-3-phosphate O-acyltransferase 3/4: Gpat3 (107153676), Gpat4 (107159635).
2. 1-Acyl-sn-glycerol 3-phosphate => Phosphatidate. Phosphatidate + CoA <=> 1-Acyl-sn-glycerol 3-phosphate + Acyl-CoA (R02241, EC 2.3.1.51). Catalysed by lysophosphatidate acyltransferase: Agpat1 (107143758), Agpat2 (107159200); lysocardiolipin and lysophospholipid acyltransferase: Lclat1 (107137378); lysophospholipid acyltransferase 1/2: Mboat2 (107137065), Mboat1 (107149386); lysophosphatidic acid acyltransferase / lysophosphatidylinositol acyltransferase: Agpat3 (107136530), Agpat4 (107153104); lysophosphatidiate acyltransferase: Agpat5 (107158189).
3. Phosphatidate => 1,2-Diacyl-sn-glycerol. Phosphatidate + H2O <=> 1,2-Diacyl-sn-glycerol + Orthophosphate (R02239, EC 3.1.3.4). Catalysed by phospholipid phosphatase: Plpp3 (107141723), Plpp1 (107151884), Plpp2 (107157386); phosphatidate phosphatase LPIN: Lpin1 (107137492), Lpin3 (107138969), Lpin2 (107139612); diacylglycerol diphosphate phosphatase / phosphatidate phosphatase: Plpp5 (107155389), Plpp4 (125612720).
4. 1,2-Diacyl-sn-glycerol => Triacylglycerol. Triacylglycerol + CoA <=> 1,2-Diacyl-sn-glycerol + Acyl-CoA (R02251, EC 2.3.1.20). Catalysed by diacylglycerol O-acyltransferase 1: Dgat1 (107143024); diacylglycerol O-acyltransferase 2: Dgat2 (107135503).

[Acylglycerol degradation (module M00098, complete in this genome)]
1. Triacylglycerol => 1,2-Diacyl-sn-glycerol. Triacylglycerol + H2O <=> 1,2-Diacyl-sn-glycerol + Fatty acid (R02250, EC 3.1.1.3). Catalysed by bile salt-stimulated lipase: Cel (107152156); patatin-like phospholipase domain-containing protein 3: Pnpla3 (107155813); pancreatic triacylglycerol lipase: 107152947; pancreatic lipase-related protein 1: 107152949; pancreatic lipase-related protein 2: 107152890; gastric triacylglycerol lipase: 107153449; patatin-like phospholipase domain-containing protein 2: Pnpla2 (107157086); hepatic triacylglycerol lipase: Lipc (107137609); endothelial lipase: Lipg (107139511).
2. 1,2-Diacyl-sn-glycerol => 1-Acylglycerol. 1,2-Diacyl-sn-glycerol + H2O <=> 1-Acylglycerol + Fatty acid (R02687, EC 3.1.1.3). Catalysed by bile salt-stimulated lipase: Cel; patatin-like phospholipase domain-containing protein 3: Pnpla3; pancreatic triacylglycerol lipase: 107152947; pancreatic lipase-related protein 1: 107152949; pancreatic lipase-related protein 2: 107152890; gastric triacylglycerol lipase: 107153449; patatin-like phospholipase domain-containing protein 2: Pnpla2; hepatic triacylglycerol lipase: Lipc; endothelial lipase: Lipg.
3. 1-Acylglycerol => Glycerol. 1-Acylglycerol + H2O <=> Glycerol + Fatty acid (R01351, EC 3.1.1.23). Catalysed by acylglycerol lipase: Mgll (107160075); abhydrolase domain-containing protein 16A: Abhd16a (107143726).

[Further reactions]
* Glycerol => sn-Glycerol 3-phosphate. ATP + Glycerol <=> ADP + sn-Glycerol 3-phosphate (R00847, EC 2.7.1.30). Catalysed by glycerol kinase: Gk (107144285), 107151905, Gk2 (107153654).
* 1-Acylglycerol => 1-Acyl-sn-glycerol 3-phosphate. ATP + 1-Acylglycerol <=> ADP + 1-Acyl-sn-glycerol 3-phosphate (R02757, EC 2.7.1.94). Catalysed by acylglycerol kinase: Agk (107148999).
* 1-Acylglycerol => 1,2-Diacyl-sn-glycerol. Acyl-CoA + 1-Acylglycerol <=> CoA + 1,2-Diacyl-sn-glycerol (R03755, EC 2.3.1.22). Catalysed by 2-acylglycerol O-acyltransferase 2: Mogat2 (107135504), Mogat3 (107147072); 2-acylglycerol O-acyltransferase 1: Mogat1 (107138741); DGAT1/2-independent enzyme synthesizing storage lipids: Tmem68 (107142396).
* 1,2-Diacyl-sn-glycerol => Phosphatidate. ATP + 1,2-Diacyl-sn-glycerol <=> ADP + Phosphatidate (R02240, EC 2.7.1.107). Catalysed by diacylglycerol kinase (ATP): Dgkz (107135792), Dgkd (107138811), Dgkq (107139064), Dgka (107140191), Dgkh (107141072), Dgki (107149128), Dgke (107150420), Dgkb (107152642), Dgkg (107154348), Dgkk (107159807).
* Digalactosyl-diacylglycerol => 1,2-Diacyl-3-beta-D-galactosyl-sn-glycerol. Digalactosyl-diacylglycerol + H2O <=> 1,2-Diacyl-3-beta-D-galactosyl-sn-glycerol + D-Galactose (R04470, EC 3.2.1.22). Catalysed by alpha-galactosidase: Gla (107156258).
* Triacylglycerol => Fatty acid + 1,2-Diacyl-sn-glycerol. Glycerol + Fatty acid <=> Triacylglycerol (R01350, EC 3.1.1.34). Catalysed by lipoprotein lipase: Lpl (107153952).
* 1-Acylglycerol => 1,2-Diacyl-sn-glycerol. 2,3-Dehydroacyl-CoA + 1-Acylglycerol <=> CoA + 1,2-Diacyl-sn-glycerol (R03756, EC 2.3.1.22). Catalysed by 2-acylglycerol O-acyltransferase 2: Mogat2, Mogat3; 2-acylglycerol O-acyltransferase 1: Mogat1; DGAT1/2-independent enzyme synthesizing storage lipids: Tmem68.
* Glycerone => Glycerone phosphate. ATP + Glycerone <=> ADP + Glycerone phosphate (R01011, EC 2.7.1.29). Catalysed by triose/dihydroxyacetone kinase / FAD-AMP lyase (cyclizing): Tkfc (107135891).
* Glycerol <=> D-Glyceraldehyde. Glycerol + NAD+ <=> D-Glyceraldehyde + NADH + H+ (R01036, EC 1.1.1.21). Catalysed by aldehyde reductase: Akr1b10 (107149037), Akr1b1 (107149038), 107150511, 107153725.
* D-Glyceraldehyde <=> D-Glycerate. D-Glyceraldehyde + NAD+ + H2O <=> D-Glycerate + NADH + H+ (R01752, EC 1.2.1.3). Catalysed by aldehyde dehydrogenase (NAD+): Aldh1b1 (107147775), Aldh16a1 (107151252), Aldh2 (107156443), Aldh3a2 (107157132); aldehyde dehydrogenase family 9 member A1: Aldh9a1 (107147436); aldehyde dehydrogenase family 7 member A1: Aldh7a1 (107143029).
* D-Glycerate => 2-Phospho-D-glycerate. D-Glycerate + ATP <=> 2-Phospho-D-glycerate + ADP (R08572, EC 2.7.1.165). Catalysed by glycerate 2-kinase: Glyctk (107143409).
* Glycerol <=> D-Glyceraldehyde. Glycerol + NADP+ <=> D-Glyceraldehyde + NADPH + H+ (R01041, EC 1.1.1.2, 1.1.1.21). Catalysed by alcohol dehydrogenase (NADP+): Akr1a1 (107141822); aldehyde reductase: Akr1b10, Akr1b1, 107150511, 107153725.

[Modules complete in this genome]
* Acylglycerol degradation (M00098)
* Triacylglycerol biosynthesis (M00089)
